Fatty acid metabolism in Etheostoma spectabile

Class: Lipid metabolism. Proteins placed by automatic annotation (unreviewed entries).

Member. Genes: FQN60_016428 (A0A5J5D4F6)
  butanoyl-CoA + H2O = butanoate + CoA + H(+) [RHEA:40111]
Other members. Genes: FQN60_014441 (A0A5J5D8T7), FQN60_002299 (A0A5J5DDJ5)
